FMN biosynthesis in Nocardioides gansuensis

Class: Cofactor biosynthesis. Proteins placed by automatic annotation (unreviewed entries).

Sub-pathway: FMN from riboflavin (ATP route)
Step 1 of 1: riboflavin kinase (EC 2.7.1.26); FAD synthase (EC 2.7.7.2). Genes: DDE18_10020 (A0A2T8FAD6)
  riboflavin + ATP = FMN + ADP + H(+) [RHEA:14357]
  FMN + ATP + H(+) = FAD + diphosphate [RHEA:17237]
